Path2Models BMID000000140988: Pyrimidine metabolism
Organism: Postia placenta (strain ATCC 44394 / Madison 698-R)
34 reactions and 19 genes.
The model assigns no subsystems; reactions are grouped by the KEGG pathway of their KEGG reaction, so a group may be only a fragment of its pathway. Arrows are two-way because the pipeline did not curate directions.

- thioredoxin + UDP ⇌ thioredoxin disulfide + H2O + dUDP in the intracellular. 2'-Deoxyuridine 5'-diphosphate:oxidized-thioredoxin 2'-oxidoreductase (EC 1.17.4.1), encoded by POSPLDRAFT_99650.
- 2 H(+) + dUDP + UMP(2-) ⇌ uridine + dUTP(3-) in the intracellular. dUTP:uridine 5'-phosphotransferase (EC 2.7.1.48), encoded by POSPLDRAFT_100069.
- 2 H(+) + CMP + dUDP ⇌ cytidine + dUTP(3-) in the intracellular. dUTP:cytidine 5'-phosphotransferase (EC 2.7.1.48), encoded by POSPLDRAFT_100069.
- H(+) + CMP + ADP ⇌ ATP + cytidine in the intracellular. ATP:cytidine 5'-phosphotransferase (EC 2.7.1.-, 2.7.1.48, 2.7.1.76), encoded by POSPLDRAFT_100069.
- 2 H(+) + UDP + CMP ⇌ UTP (3-) + cytidine in the intracellular. UTP:cytidine 5'-phosphotransferase (EC 2.7.1.48), encoded by POSPLDRAFT_100069.
- H(+) + cytidine + GTP ⇌ H(+) + GDP(2-) + CMP in the intracellular. GTP:cytidine 5'-phosphotransferase (EC 2.7.1.-, 2.7.1.48), encoded by POSPLDRAFT_100069.
- H(+) + uridine + GTP ⇌ H(+) + GDP(2-) + UMP(2-) in the intracellular. GTP:uridine 5'-phosphotransferase (EC 2.7.1.48), encoded by POSPLDRAFT_100069.
- uracil + 5-phosphoribosyl diphosphate ⇌ diphosphate(3-) + UMP(2-) in the intracellular. UMP:diphosphate phospho-alpha-D-ribosyltransferase (EC 2.4.2.9), encoded by POSPLDRAFT_36151.
- diphosphate(3-) + A 3'-phosphopolynucleotide ⇌ UTP (3-) + A 3'-phosphopolynucleotide in the intracellular. UTP:RNA uridylyltransferase (EC 2.7.7.48, 2.7.7.52, 2.7.7.6), encoded by POSPLDRAFT_27952 or POSPLDRAFT_41213 or POSPLDRAFT_42439 or POSPLDRAFT_87580 or POSPLDRAFT_90581.
- A 3'-phosphopolynucleotide + CTP(3-) ⇌ diphosphate(3-) + A 3'-phosphopolynucleotide in the intracellular. CTP:RNA cytidylyltransferase (DNA-directed) (EC 2.7.7.48, 2.7.7.6), encoded by POSPLDRAFT_27952 or POSPLDRAFT_41213 or POSPLDRAFT_42439 or POSPLDRAFT_87580 or POSPLDRAFT_90581.
- diphosphate(3-) + DNA ⇌ dCTP(3-) + DNA in the intracellular. Deoxycytidine triphosphate:DNA deoxynucleotidyltransferase (DNA-directed) (EC 2.7.7.7), encoded by POSPLDRAFT_23766 or POSPLDRAFT_33727 or POSPLDRAFT_94476.
- 2 H(+) + dCDP + UMP(2-) ⇌ uridine + dCTP(3-) in the intracellular. dCTP:uridine 5'-phosphotransferase (EC 2.7.1.48), encoded by POSPLDRAFT_100069.
- 2 H(+) + CMP + dCDP ⇌ cytidine + dCTP(3-) in the intracellular. dCTP:cytidine 5'-phosphotransferase (EC 2.7.1.48), encoded by POSPLDRAFT_100069.
- 2 H(+) + CMP + IDP ⇌ cytidine + ITP(3-) in the intracellular. ITP:cytidine 5'-phosphotransferase (EC 2.7.1.48), encoded by POSPLDRAFT_100069.
- H(+) + CMP + dADP ⇌ dATP + cytidine in the intracellular. dATP:cytidine 5'-phosphotransferase (EC 2.7.1.48), encoded by POSPLDRAFT_100069.
- 2 H(+) + CMP + dGDP ⇌ cytidine + dGTP(3-) in the intracellular. dGTP:cytidine 5'-phosphotransferase (EC 2.7.1.48), encoded by POSPLDRAFT_100069.
- 2 H(+) + dTDP + CMP ⇌ cytidine + dTTP(3-) in the intracellular. dTTP:cytidine 5'-phosphotransferase (EC 2.7.1.48), encoded by POSPLDRAFT_100069.
- H(+) + H2O + cytidine ⇌ NH4(+) + uridine in the intracellular. Cytidine aminohydrolase (EC 3.5.4.5), encoded by POSPLDRAFT_87221.
- H(+) + H2O + dCMP(2-) ⇌ NH4(+) + dUMP in the intracellular. dCMP aminohydrolase (EC 3.5.4.12, 3.5.4.14), encoded by POSPLDRAFT_89630.
- (6R)-5,10-methylenetetrahydrofolate + dUMP ⇌ dTMP + dihydrofolate(2-) in the intracellular. 5,10-Methylenetetrahydrofolate:dUMP C-methyltransferase (EC 2.1.1.45), encoded by POSPLDRAFT_92920.
- H2O + dUTP(3-) ⇌ H(+) + diphosphate(3-) + dUMP in the intracellular. dUTP nucleotidohydrolase (EC 3.6.1.19, 3.6.1.23), encoded by POSPLDRAFT_105335 or POSPLDRAFT_96782.
- diphosphate(3-) + DNA ⇌ dTTP(3-) + DNA in the intracellular. deoxythymidine triphosphate:DNA deoxynucleotidyltransferase (DNA-directed) (EC 2.7.7.7), encoded by POSPLDRAFT_23766 or POSPLDRAFT_33727 or POSPLDRAFT_94476.
- 2 H(+) + dTDP + UMP(2-) ⇌ uridine + dTTP(3-) in the intracellular. dTTP:uridine 5'-phosphotransferase (EC 2.7.1.48), encoded by POSPLDRAFT_100069.
- H(+) + ADP + UMP(2-) ⇌ uridine + ATP in the intracellular. ATP:uridine 5'-phosphotransferase (EC 2.7.1.48), encoded by POSPLDRAFT_100069.
- 2 H(+) + UDP + UMP(2-) ⇌ UTP (3-) + uridine in the intracellular. UTP:uridine 5'-phosphotransferase (EC 2.7.1.48), encoded by POSPLDRAFT_100069.
- 2 H(+) + UMP(2-) + IDP ⇌ uridine + ITP(3-) in the intracellular. ITP:uridine 5'-phosphotransferase (EC 2.7.1.48), encoded by POSPLDRAFT_100069.
- H(+) + dADP + UMP(2-) ⇌ dATP + uridine in the intracellular. dATP:uridine 5'-phosphotransferase (EC 2.7.1.48), encoded by POSPLDRAFT_100069.
- 2 H(+) + dGDP + UMP(2-) ⇌ uridine + dGTP(3-) in the intracellular. dGTP:uridine 5'-phosphotransferase (EC 2.7.1.48), encoded by POSPLDRAFT_100069.
- uridine + phosphate ⇌ uracil + alpha-D-ribose 1-phosphate(2-) in the intracellular. Uridine:phosphate alpha-D-ribosyltransferase (EC 2.4.2.2, 2.4.2.3), encoded by POSPLDRAFT_26558.
- H(+) + diphosphate(3-) + UMP(2-) ⇌ UTP (3-) + H2O in the intracellular. Uridine triphosphate pyrophosphohydrolase (EC 3.1.3.31, 3.1.4.1, 3.6.1.19, 3.6.1.23, 3.6.1.8, 3.6.1.9), encoded by POSPLDRAFT_105335 or POSPLDRAFT_96782.
- H(+) + H2O + 2'-deoxycytidine ⇌ NH4(+) + 2'-deoxyuridine in the intracellular. Deoxycytidine aminohydrolase (EC 3.5.4.14, 3.5.4.5), encoded by POSPLDRAFT_87221.
- H(+) + orotidine 5'-phosphate(3-) ⇌ CO(2) + UMP(2-) in the intracellular. orotidine-5'-phosphate carboxy-lyase (UMP-forming) (EC 4.1.1.23), encoded by POSPLDRAFT_88293.
- thioredoxin + CDP ⇌ thioredoxin disulfide + H2O + dCDP in the intracellular. 2'-Deoxycytidine diphosphate:oxidized-thioredoxin 2'-oxidoreductase (EC 1.17.4.1), encoded by POSPLDRAFT_99650.
- H2O + (S)-dihydroorotate ⇌ H(+) + N-carbamoyl-L-aspartate(2-) in the intracellular. (S)-dihydroorotate amidohydrolase (EC 3.5.2.3), encoded by POSPLDRAFT_90030.